# Protein modification > lipidation > glycophosphatidylinositol (GPI) anchor addition

Organism: Beta vulgaris
Source: MapMan bin assignment (PLAZA 5.0)

Protein modification > lipidation > glycophosphatidylinositol (GPI) anchor addition > GPI pre-assembly (12):
EL10Ac6g15051 EL10Ac6g13343 EL10Ac8g18381 EL10Ac4g09605 EL10Ac5g12859 EL10Ac4g10352 EL10Ac2g03980 EL10Ac8g18446 EL10Ac9g21106 EL10Ac8g19220 EL10Ac3g07174 EL10Ac1g01561

Protein modification > lipidation > glycophosphatidylinositol (GPI) anchor addition > GPI transamidase complex (6):
EL10Ac1g01578, EL10Ac5g12736, EL10Ac7g17867, EL10Ac7g17877, EL10Ac7g17878, EL10Ac9g21026

Identifier: 18.3.4
Parent bin: Protein modification > lipidation
Child terms with annotated genes: Protein modification > lipidation > glycophosphatidylinositol (GPI) anchor addition > GPI pre-assembly (12); Protein modification > lipidation > glycophosphatidylinositol (GPI) anchor addition > GPI transamidase complex (6)
